Efferocytosis - Primulina eburnea
KEGG pathway pebu04148
Organism: Primulina eburnea (Eukaryotes > Plants > Eudicots > African violet family)
Projected from a reference pathway through KEGG orthologs, so not all of it need apply to this organism.
Class: Cellular Processes > Transport and catabolism

## Interactions and regulation (reference wiring, genes placed by orthology)
- Key: -> activation, -| inhibition, => induced expression, =| repressed expression, --- binding, -+- dissociation, ..> indirect effect, -/- lost interaction, ... state change.
- 140807398 [DRS2] group (140807398 [DRS2], 140815887 [DRS2], 140821754 [DRS2], 140826269 [DRS2], 140826797 [DRS2]) --- 140819968 [TMEM30] group (140819968 [TMEM30], 140828990 [TMEM30], 140834735 [TMEM30], 140836705 [TMEM30], 140836851 [TMEM30], 140837062 [TMEM30], 140838682 [TMEM30])
- 140807398 [DRS2] group ... Phosphatidylserine
- 140825446 [MAP2K1]/140831598 [MAP2K1] phosphorylates 140809723 [ERK]/140835224 [ERK]
- 140809723 [ERK]/140835224 [ERK] => 140808040 [ATP2A] (indirect effect)
- 140804360 [RAB5A] group (140804360 [RAB5A], 140805069 [RAB5A], 140805329 [RAB5A], 140820768 [RAB5A], 140821412 [RAB5A], 140836667 [RAB5A], 140838635 [RAB5A]) --- 140812948 [VPS3] group (140812948 [VPS3], 140807434 [VPS8], 140813558 [VPS11], 140830883 [VPS16], 140813344 [VPS18], 140823821 [VPS33A])
- S-Adenosyl-L-methionine -> 140808828 [DNMT3]/140830080 [DNMT3]
- 140808828 [DNMT3]/140830080 [DNMT3] -| 140836521 [DUSP2S]/140838433 [DUSP2S] (indirect effect)
- 140836521 [DUSP2S]/140838433 [DUSP2S] -| 140809723 [ERK]/140835224 [ERK]
- 140807509 [PQLC2] group (140807509 [PQLC2], 140818453 [PQLC2], 140823567 [PQLC2], 140840531 [PQLC2]) ... L-Arginine
- 140813558 [VPS11] group (140813558 [VPS11], 140830883 [VPS16], 140813344 [VPS18], 140823821 [VPS33A], 140806019 [VPS39], 140806039 [VPS39], 140808979 [VPS41], 140834590 [VPS41]) --- 140809680 [RAB7A] group (140809680 [RAB7A], 140810559 [RAB7A], 140814314 [RAB7A], 140820831 [RAB7A], 140827511 [RAB7A], 140836077 [RAB7A], 140842371 [RAB7A])

## Genes
- 140820565: sphingosine kinase 1-like isoform X1 [K04718; EC 2.7.1.91]
- 140829066: sphingosine kinase 1-like isoform X1 [K04718; EC 2.7.1.91]
- 140809723: mitogen-activated protein kinase homolog NTF6-like [K04371; EC 2.7.11.24]
- 140835224: mitogen-activated protein kinase homolog NTF6-like isoform X1 [K04371; EC 2.7.11.24]
- 140825446: mitogen-activated protein kinase kinase 6-like [K04368; EC 2.7.12.2]
- 140831598: LOW QUALITY PROTEIN: mitogen-activated protein kinase kinase 6-like [K04368; EC 2.7.12.2]
- 140808828: PWWP domain-containing protein 1-like [K17398; EC 2.1.1.37]
- 140830080: PWWP domain-containing protein 1-like [K17398; EC 2.1.1.37]
- 140808040: calcium-transporting ATPase 3, endoplasmic reticulum-type [K05853; EC 7.2.2.10]
- 140836521: protein-tyrosine-phosphatase IBR5-like isoform X1 [K04459; EC 3.1.3.16, 3.1.3.48]
- 140838433: LOW QUALITY PROTEIN: protein-tyrosine-phosphatase IBR5-like [K04459; EC 3.1.3.16, 3.1.3.48]
- 140807398: phospholipid-transporting ATPase 3-like isoform X1 [K14802; EC 7.6.2.1]
- 140815887: phospholipid-transporting ATPase 3-like isoform X1 [K14802; EC 7.6.2.1]
- 140821754: LOW QUALITY PROTEIN: phospholipid-transporting ATPase 1-like [K14802; EC 7.6.2.1]
- 140826269: phospholipid-transporting ATPase 1-like [K14802; EC 7.6.2.1]
- 140826797: phospholipid-transporting ATPase 1-like [K14802; EC 7.6.2.1]
- 140819968: ALA-interacting subunit 3-like [K26935]
- 140828990: ALA-interacting subunit 3-like [K26935]
- 140834735: ALA-interacting subunit 3-like [K26935]
- 140836705: putative ALA-interacting subunit 2 isoform X1 [K26935]
- 140836851: ALA-interacting subunit 3 [K26935]
- 140837062: ALA-interacting subunit 1-like [K26935]
- 140838682: putative ALA-interacting subunit 2 isoform X1 [K26935]
- 140805954: rac-like GTP-binding protein RHO1 [K04392]
- 140809103: rac-like GTP-binding protein ARAC3 [K04392]
- 140812674: rac-like GTP-binding protein RHO1 [K04392]
- 140822090: rac-like GTP-binding protein 5 [K04392]
- 140822829: rac-like GTP-binding protein 3 isoform X1 [K04392]
- 140823749: rac-like GTP-binding protein ARAC3 [K04392]
- 140825428: rac-like GTP-binding protein ARAC7 [K04392]
- 140826666: rac-like GTP-binding protein RAC2 [K04392]
- 140827280: rac-like GTP-binding protein 5 [K04392]
- 140832298: rac-like GTP-binding protein ARAC7 [K04392]
- 140836020: rac-like GTP-binding protein RAC13 [K04392]
- 140836463: rac-like GTP-binding protein ARAC1 [K04392]
- 140838364: rac-like GTP-binding protein ARAC1 [K04392]
- 140841808: rac-like GTP-binding protein 5 [K04392]
- 140817096: calreticulin-3-like [K08057]
- 140821932: calreticulin-like [K08057]
- 140823066: calreticulin-3-like isoform X1 [K08057]
- 140842058: calreticulin-like [K08057]
- 140804360: ras-related protein RABF1 isoform X1 [K07887]
- 140805069: ras-related protein RABF2a-like [K07887]
- 140805329: ras-related protein RHN1-like isoform X1 [K07887]
- 140820768: ras-related protein RABF1-like isoform X1 [K07887]
- 140821412: ras-related protein RABF2a-like [K07887]
- 140836667: ras-related protein RABF2a [K07887]
- 140838635: ras-related protein RHN1-like isoform X1 [K07887]
- 140812948: vacuolar sorting protein 3-like [K20177]
- 140807434: uncharacterized protein [K20178]
- 140813558: vacuolar protein-sorting-associated protein 11 homolog [K20179]
- 140830883: protein VACUOLELESS1 [K20180]
- 140813344: vacuolar sorting protein 18 isoform X1 [K20181]
- 140823821: vacuolar protein-sorting-associated protein 33 homolog isoform X1 [K20182]
- 140806019: vacuolar sorting protein 39-like isoform X1 [K20183]
- 140806039: vacuolar sorting protein 39-like isoform X1 [K20183]
- 140808979: vacuolar protein sorting-associated protein 41 homolog isoform X1 [K20184]
- 140834590: vacuolar protein sorting-associated protein 41 homolog [K20184]
- 140809680: ras-related protein Rab7-like [K07897; EC 3.6.5.2]
- 140810559: ras-related protein Rab7-like [K07897; EC 3.6.5.2]
- 140814314: ras-related protein Rab7-like [K07897; EC 3.6.5.2]
- 140820831: ras-related protein Rab7-like [K07897; EC 3.6.5.2]
- 140827511: ras-related protein Rab7 [K07897; EC 3.6.5.2]
- 140836077: ras-related protein Rab7-like [K07897; EC 3.6.5.2]
- 140842371: ras-related protein Rab7 [K07897; EC 3.6.5.2]
- 140807509: vacuolar histidine transporter YPQ3-like isoform X1 [K23678]
- 140818453: vacuolar lysine transporter YPQ1 [K23678]
- 140823567: vacuolar histidine transporter YPQ3-like isoform X1 [K23678]
- 140840531: vacuolar lysine transporter YPQ1-like isoform X1 [K23678]
- 140842799: arginase 1, mitochondrial isoform X1 [K01476; EC 3.5.3.1]
- 140816661: cytochrome b-c1 complex subunit Rieske-4, mitochondrial-like [K00411; EC 7.1.1.8]
- 140811301: triacylglycerol lipase 2-like [K01052; EC 3.1.1.13]
- 140812132: triacylglycerol lipase 1 isoform X1 [K01052; EC 3.1.1.13]
- 140822247: triacylglycerol lipase 2 isoform X1 [K01052; EC 3.1.1.13]
